# Protein biosynthesis > translation initiation > mRNA loading > RNA-cap-binding factor (4EHP)

Organism: Zea mays
Source: MapMan bin assignment (PLAZA 5.0)

Genes assigned to this bin (1):
- LOC100193783 (Eukaryotic translation initiation factor NCBP)

Identifier: 17.4.2.6
Parent bin: Protein biosynthesis > translation initiation > mRNA loading
